A KEGG organism pathway
Organism: Bacillaceae bacterium IKA-2 (Prokaryotes > Bacteria > Bacilli > unclassified Bacillaceae)
Projected from a reference pathway through KEGG orthologs, so not all of it need apply to this organism.
Only part of this genome's gene assignments is listed here.

## Reaction sequence 1 (genes listed for only part of it)
Step 1: Pyruvate => (S)-2-Acetolactate. (S)-2-Acetolactate + CO2 <=> 2 Pyruvate (R00226, EC 2.2.1.6). Catalysed by acetolactate synthase I/II/III large subunit: ilvB (RJD24_16105); acetolactate synthase I/III small subunit: ilvN (RJD24_16100).
Step 2: (S)-2-Acetolactate <=> 3-Hydroxy-3-methyl-2-oxobutanoic acid (R05071, EC 1.1.1.86). Catalysed by ketol-acid reductoisomerase: ilvC (RJD24_16095).
Step 3: 3-Hydroxy-3-methyl-2-oxobutanoic acid <=> (R)-2,3-Dihydroxy-3-methylbutanoate. (R)-2,3-Dihydroxy-3-methylbutanoate + NADP+ <=> 3-Hydroxy-3-methyl-2-oxobutanoic acid + NADPH + H+ (R04440, EC 1.1.1.86). Catalysed by ketol-acid reductoisomerase: ilvC.
  Alternative to steps 2-3: (S)-2-Acetolactate => (R)-2,3-Dihydroxy-3-methylbutanoate. (R)-2,3-Dihydroxy-3-methylbutanoate + NADP+ <=> (S)-2-Acetolactate + NADPH + H+ (R04439, EC 1.1.1.86). Catalysed by ketol-acid reductoisomerase: ilvC.
Step 4: (R)-2,3-Dihydroxy-3-methylbutanoate => 3-Methyl-2-oxobutanoic acid. (R)-2,3-Dihydroxy-3-methylbutanoate <=> 3-Methyl-2-oxobutanoic acid + H2O (R04441, EC 4.2.1.9). Catalysed by dihydroxy-acid dehydratase: ilvD (RJD24_16110).
Step 5: 3-Methyl-2-oxobutanoic acid => L-Valine. Reaction R01214.
Step 6: New starting compound: 2-Oxobutanoate => (S)-2-Aceto-2-hydroxybutanoate. Pyruvate + 2-Oxobutanoate <=> (S)-2-Aceto-2-hydroxybutanoate + CO2 (R08648, EC 2.2.1.6). Catalysed by acetolactate synthase I/II/III large subunit: ilvB; acetolactate synthase I/III small subunit: ilvN.
Step 7: (S)-2-Aceto-2-hydroxybutanoate <=> (R)-3-Hydroxy-3-methyl-2-oxopentanoate (R05069, EC 1.1.1.86). Catalysed by ketol-acid reductoisomerase: ilvC.
Step 8: (R)-3-Hydroxy-3-methyl-2-oxopentanoate <=> (R)-2,3-Dihydroxy-3-methylpentanoate. (R)-2,3-Dihydroxy-3-methylpentanoate + NADP+ <=> (R)-3-Hydroxy-3-methyl-2-oxopentanoate + NADPH + H+ (R05068, EC 1.1.1.86). Catalysed by ketol-acid reductoisomerase: ilvC.
Step 9: (R)-2,3-Dihydroxy-3-methylpentanoate => (S)-3-Methyl-2-oxopentanoic acid. (R)-2,3-Dihydroxy-3-methylpentanoate <=> (S)-3-Methyl-2-oxopentanoic acid + H2O (R05070, EC 4.2.1.9). Catalysed by dihydroxy-acid dehydratase: ilvD.
Step 10: (S)-3-Methyl-2-oxopentanoic acid => L-Isoleucine. Reaction R02199.

## Reaction sequence 2 (genes listed for only part of it)
Step 1: 3-Methyl-2-oxobutanoic acid + Acetyl-CoA => alpha-Isopropylmalate. Reaction R01213.
Step 2: alpha-Isopropylmalate <=> (2R,3S)-3-Isopropylmalate. alpha-Isopropylmalate <=> 2-Isopropylmaleate + H2O (R03968, EC 4.2.1.33). Catalysed by 3-isopropylmalate/(R)-2-methylmalate dehydratase large subunit: leuC (RJD24_16080); 3-isopropylmalate/(R)-2-methylmalate dehydratase small subunit: leuD (RJD24_16075). Then: (2R,3S)-3-Isopropylmalate <=> 2-Isopropylmaleate + H2O (R04001, EC 4.2.1.33). Catalysed by 3-isopropylmalate/(R)-2-methylmalate dehydratase large subunit: leuC; 3-isopropylmalate/(R)-2-methylmalate dehydratase small subunit: leuD.
Step 3: (2R,3S)-3-Isopropylmalate => 4-Methyl-2-oxopentanoate. (2R,3S)-3-Isopropylmalate + NAD+ <=> (2S)-2-Isopropyl-3-oxosuccinate + NADH + H+ (R04426, EC 1.1.1.85). Catalysed by 3-isopropylmalate dehydrogenase: leuB (RJD24_16085). Then: 4-Methyl-2-oxopentanoate + CO2 <=> (2S)-2-Isopropyl-3-oxosuccinate (R01652). Non-enzymatic.

## Reaction sequence 3 (genes listed for only part of it)
Step 1: Pyruvate => (R)-2-Methylmalate. Reaction R07399.
Step 2: (R)-2-Methylmalate => 2-Methylmaleate. (R)-2-Methylmalate <=> 2-Methylmaleate + H2O (R03896, EC 4.2.1.35). Catalysed by 3-isopropylmalate/(R)-2-methylmalate dehydratase large subunit: leuC; 3-isopropylmalate/(R)-2-methylmalate dehydratase small subunit: leuD.
Step 3: 2-Methylmaleate => D-erythro-3-Methylmalate. 2-Methylmaleate + H2O <=> D-erythro-3-Methylmalate (R03898, EC 4.2.1.35). Catalysed by 3-isopropylmalate/(R)-2-methylmalate dehydratase large subunit: leuC; 3-isopropylmalate/(R)-2-methylmalate dehydratase small subunit: leuD.
Step 4: D-erythro-3-Methylmalate => 2-Oxobutanoate. 2-Oxobutanoate + CO2 + NADH + H+ <=> D-erythro-3-Methylmalate + NAD+ (R00994, EC 1.1.1.85). Catalysed by 3-isopropylmalate dehydrogenase: leuB.

## Further reactions
  L-Threonine => 2-Oxobutanoate. L-Threonine <=> 2-Oxobutanoate + Ammonia (R00996, EC 4.3.1.19). Catalysed by threonine dehydratase: ilvA (RJD24_11825).
  3-Methyl-2-oxobutanoic acid => L-Valine. L-Valine + H2O + NAD+ <=> 3-Methyl-2-oxobutanoic acid + Ammonia + NADH + H+ (R01434, EC 1.4.1.9). Catalysed by leucine dehydrogenase: bcd (RJD24_05195).
  (S)-3-Methyl-2-oxopentanoic acid => L-Isoleucine. L-Isoleucine + NAD+ + H2O <=> (S)-3-Methyl-2-oxopentanoic acid + Ammonia + NADH + H+ (R02196, EC 1.4.1.9). Catalysed by leucine dehydrogenase: bcd.
  L-Leucine <=> 4-Methyl-2-oxopentanoate. L-Leucine + H2O + NAD+ <=> 4-Methyl-2-oxopentanoate + Ammonia + NADH + H+ (R01088, EC 1.4.1.9). Catalysed by leucine dehydrogenase: bcd.

The pathway described above: Valine, leucine and isoleucine biosynthesis - Bacillaceae bacterium IKA-2
KEGG pathway bbam00290
Class: Metabolism > Amino acid metabolism

## Modules complete in this genome
  Valine/isoleucine biosynthesis, pyruvate => valine / 2-oxobutanoate => isoleucine (M00019)
  Isoleucine biosynthesis, threonine => 2-oxobutanoate => isoleucine (M00570)
  Leucine biosynthesis, 2-oxoisovalerate => 2-oxoisocaproate (M00432)
